Organism: Roseateles toxinivorans. Proteins placed by automatic annotation (unreviewed entries).

Member: acyl phosphate:glycerol-3-phosphate acyltransferase (EC 2.3.1.275). Genes: plsY (DES47_105197, A0A4R6QLV8)
  an acyl phosphate + sn-glycerol 3-phosphate = a 1-acyl-sn-glycero-3-phosphate + phosphate [RHEA:34075]
Member: phosphate acyltransferase (EC 2.3.1.274). Genes: plsX (DES47_103427, A0A4R6QMS5)
  a fatty acyl-[ACP] + phosphate = an acyl phosphate + holo-[ACP] [RHEA:42292]

Pathway: phospholipid metabolism (lipid metabolism) in Roseateles toxinivorans.
